Non-homologous end-joining - Vanessa cardui (painted lady)
KEGG pathway vcd03450
Organism: Vanessa cardui (painted lady) (Eukaryotes > Animals > Insects > Lepidoptera)
Derived from the reference map by orthology, which does not show that the pathway is active here.
Class: Genetic Information Processing > Replication and repair

## Genes
Irbp (124537667): X-ray repair cross-complementing protein 6 [K10884]
124536750: X-ray repair cross-complementing protein 5-like [K10885]
124542291: protein artemis-like [K10887; EC 3.1.-.-]
124544008: DNA ligase 4 isoform X1 [K10777; EC 6.5.1.1]
124538342: DNA repair protein XRCC4-like [K10886]
rad50 (124533991): DNA repair protein RAD50 [K10866; EC 3.6.-.-]
mre11 (124544327): double-strand break repair protein MRE11 [K10865]
Fen1 (124540045): flap endonuclease 1 [K04799; EC 3.1.-.-]
